MapMan bin: Protein translocation > chloroplast > thylakoid membrane Sec1 translocation system > component SecA1
Species: Brassica napus
Database: MapMan bin assignment (PLAZA 5.0)
Identifier: 23.1.5.1
Parent bin: Protein translocation > chloroplast > thylakoid membrane Sec1 translocation system

Genes assigned to this bin (2):
- A03p31480
- C03p38470
